Organism: Mus musculus

Inferred computationally, by protein orthology, from the curated human pathway; names of forms and residue numbers follow that pathway's proteins.

Steps in order:

(1) Activated JAK1 binds RAF1
Reaction: RAF1 [cytosol] + IFNG:IFNGR1:p-JAK1:IFNGR2:p-JAK2 [plasma membrane] → IFNG:p-IFNGR1:p-JAK1:IFNGR2:p-JAK2:RAF1 [plasma membrane]
Where:
  IFNG:IFNGR1:p-JAK1:IFNGR2:p-JAK2 = complex of IFNGR complex with p-JAK, IFNG dimer
  IFNGR complex with p-JAK = complex of 2 IFNGR2:p-JAK2, 2 IFNGR1:p-JAK1
  IFNGR2:p-JAK2 = complex of p-Y1007-JAK2 (Jak2), IFNGR2
  p-Y1007-JAK2 (Jak2): with O4'-phospho-L-tyrosine at 1007
  IFNGR1:p-JAK1 = complex of IFNGR1, p-Y-JAK1 (Jak1)
  p-Y-JAK1 (Jak1): with O4'-phospho-L-tyrosine
  IFNG dimer = complex of 2 IFNG
  IFNG:p-IFNGR1:p-JAK1:IFNGR2:p-JAK2:RAF1 = complex of IFNG:p-IFNGR1:p-JAK1:IFNGR2:p-JAK2, RAF1
  IFNG:p-IFNGR1:p-JAK1:IFNGR2:p-JAK2 = complex of p-IFNGR1:pJAK1:IFNGR2:p-JAK2, IFNG dimer
  p-IFNGR1:pJAK1:IFNGR2:p-JAK2 = complex of 2 IFNGR2:p-JAK2, 2 p-IFNGR1:p-JAK1
  p-IFNGR1:p-JAK1 = complex of p-Y-JAK1 (Jak1), phospho-Ifngr1
  phospho-Ifngr1: with O4'-phospho-L-tyrosine at 457
PMID: 9446616
Follows, from another pathway: Transphosphorylation of JAK1
Followed by: step 2

(2) JAK1-mediated phosphorylation of RAF1
Reaction: ATP [cytosol] + IFNG:p-IFNGR1:p-JAK1:IFNGR2:p-JAK2:RAF1 [plasma membrane] → IFNG:p-IFNGR1:p-JAK1:IFNGR2:p-JAK2:p-Y-RAF1 [plasma membrane] + ADP [cytosol]
Catalysed by: IFNG:p-IFNGR1:p-JAK1:IFNGR2:p-JAK2:RAF1 [plasma membrane], protein tyrosine kinase activity (active unit: p-Y-JAK1 (Jak1)) (EC 2.7.10.2)
Where:
  IFNG:p-IFNGR1:p-JAK1:IFNGR2:p-JAK2:p-Y-RAF1 = complex of IFNG:p-IFNGR1:p-JAK1:IFNGR2:p-JAK2, p-Y-RAF1 (Raf1)
  p-Y-RAF1 (Raf1): with O4'-phospho-L-tyrosine
PMID: 9446616
Followed by: step 3

(3) JAK1-activated RAF1 phosphorylates MAPKs
Reaction: MAPKs + 2 ATP → p-ERK dimer + 2 ADP
Takes place in: cytosol
Catalysed by: IFNG:p-IFNGR1:p-JAK1:IFNGR2:p-JAK2:p-Y-RAF1 [plasma membrane], protein kinase activity (active unit: p-Y-RAF1 (Raf1))
Where:
  MAPKs = any of MAPK1, MAPK3
  p-ERK dimer = any of p-T202, Y204 MAPK3 dimer, p-T185,Y187 MAPK1 dimer
  p-T202, Y204 MAPK3 dimer = complex of 2 p-T202,Y204-MAPK3 (Mapk3)
  p-T202,Y204-MAPK3 (Mapk3): with O-phospho-L-threonine at 202, O4'-phospho-L-tyrosine at 204
  p-T185,Y187 MAPK1 dimer = complex of 2 p-T185,Y187-MAPK1 (Mapk1)
  p-T185,Y187-MAPK1 (Mapk1): with O-phospho-L-threonine at 185, O4'-phospho-L-tyrosine at 187
PMID: 10067896, 9446616
Leads on, in another pathway, to: JAK2-activated MAPKs phosphorylate YBX1; MAPK1 and MAPK3 phosphorylate SMAD2 and SMAD3

Participating genes (8): Ifng, Ifngr1, Ifngr2, Jak1, Jak2, Mapk1, Mapk3, Raf1

These steps make up the pathway: IFNG signaling activates MAPKs
Reactome R-MMU-9732724

Parent pathway: Interferon gamma signaling

PMID: 10067896, 9446616